L-lysine biosynthesis via DAP pathway in Flavobacterium johnsoniae

Class: Amino-acid biosynthesis. Proteins placed by automatic annotation (unreviewed entries).

Sub-pathway: (S)-tetrahydrodipicolinate from L-aspartate
Step 1 of 4: aspartate kinase (EC 2.7.2.4). Genes: BKM63_04025 (A0A1J7BXN5)
  L-aspartate + ATP = 4-phospho-L-aspartate + ADP [RHEA:23776]
Step 1 of 4: aspartate kinase (EC 2.7.2.4); homoserine dehydrogenase (EC 1.1.1.3). Genes: BKM63_13825 (A0A1J7BSB9), BKM63_08460 (A0A1J7CN06)
  L-aspartate + ATP = 4-phospho-L-aspartate + ADP [RHEA:23776]
  L-homoserine + NAD(+) = L-aspartate 4-semialdehyde + NADH + H(+) [RHEA:15757]
  L-homoserine + NADP(+) = L-aspartate 4-semialdehyde + NADPH + H(+) [RHEA:15761]
Step 2 of 4: aspartate-semialdehyde dehydrogenase (EC 1.2.1.11). Genes: asd (BKM63_07565, A0A1J7BVL8)
  L-aspartate 4-semialdehyde + phosphate + NADP(+) = 4-phospho-L-aspartate + NADPH + H(+) [RHEA:24284]
Step 3 of 4: 4-hydroxy-tetrahydrodipicolinate synthase (EC 4.3.3.7). Genes: dapA (BKM63_14925, A0A1J7BQL0)
  L-aspartate 4-semialdehyde + pyruvate = (2S,4S)-4-hydroxy-2,3,4,5-tetrahydrodipicolinate + H2O + H(+) [RHEA:34171]
Step 4 of 4: 4-hydroxy-tetrahydrodipicolinate reductase (EC 1.17.1.8). Genes: dapB (BKM63_02340, A0A1J7CNI8)
  (S)-2,3,4,5-tetrahydrodipicolinate + NADP(+) + H2O = (2S,4S)-4-hydroxy-2,3,4,5-tetrahydrodipicolinate + NADPH + H(+) [RHEA:35331]
  (S)-2,3,4,5-tetrahydrodipicolinate + NAD(+) + H2O = (2S,4S)-4-hydroxy-2,3,4,5-tetrahydrodipicolinate + NADH + H(+) [RHEA:35323]

Sub-pathway: DL-2,6-diaminopimelate from LL-2,6-diaminopimelate
Step 1 of 1: diaminopimelate epimerase (EC 5.1.1.7). Genes: dapF (BKM63_01435, A0A1J7BZ43)
  (2S,6S)-2,6-diaminopimelate = meso-2,6-diaminopimelate [RHEA:15393]

Sub-pathway: L-lysine from DL-2,6-diaminopimelate
Step 1 of 1: diaminopimelate decarboxylase (EC 4.1.1.20). Genes: lysA (BKM63_11875, A0A1J7CNK3)
  meso-2,6-diaminopimelate + H(+) = L-lysine + CO2 [RHEA:15101]
